Pyruvate oxidation in Paenalkalicoccus suaedae M4U3P1

Genome GCF_006965545.2 (Bacilli); 3 of 10 orthologous groups present.

- AcoB, Pyruvate/2-oxoglutarate/acetoin dehydrogenase complex, dehydrogenase (E1) component, beta subunit (COG0022; EC 1.2.4.1): FLK61_RS08355 (WP_176009017.1, 327 aa), FLK61_RS11565 (WP_176009611.1, 325 aa), FLK61_RS16385 (WP_176010437.1, 336 aa)
- AceF, Pyruvate/2-oxoglutarate dehydrogenase complex, dihydrolipoamide acyltransferase (E2) component (COG0508; EC 2.3.1.12): FLK61_RS08360 (WP_176009018.1, 430 aa), FLK61_RS09375 (WP_176009207.1, 417 aa), FLK61_RS11560 (WP_176009610.1, 432 aa), FLK61_RS16380 (WP_176010436.1, 470 aa)
- AcoA, TPP-dependent pyruvate or acetoin dehydrogenase subunit alpha (COG1071; EC 1.2.4.1): FLK61_RS08350 (WP_176011182.1, 331 aa), FLK61_RS11570 (WP_176009612.1, 362 aa), FLK61_RS16390 (WP_176010438.1, 327 aa)
Not found in this genome: PorA (COG0674), PorB (COG1013), PorG (COG1014), PorD (COG1144), PflD (COG1882), AceE (COG2609), PDC1 (COG3961)
